Carnitine shuttle (peroxisomal) in Pongo abelii
Subsystem of 9601 (GEMsforTrophicLevels), a genome-scale metabolic model of Pongo abelii. It holds 8 reactions and 7 genes.

1. HMR_3027
   L-carnitine [cytosol] + malonyl-carnitin [peroxisome] ⇌ L-carnitine [peroxisome] + malonyl-carnitin [cytosol]
   Evidence: PMID 14598172, 18406340, 6361812, 8132483, 1735445, 1988962, 2351134, 2355017, 7892212

2. HMR_3028, EC 2.3.1.21
   CoA + malonyl-carnitin ⇌ L-carnitine + malonyl-CoA  (peroxisome)
   Genes: CPT1A or CPT1C or CPT1B
   Evidence: PMID 1735445, 1988962, 2355017, 6361812, 7892212

3. HMR_3029
   L-carnitine [cytosol] + O-acetylcarnitine [peroxisome] ⇌ L-carnitine [peroxisome] + O-acetylcarnitine [cytosol]
   Genes: CRAT
   Evidence: PMID 14598172, 1735445, 18406340, 1988962, 2351134, 2355017, 6361812, 7892212, 8132483

4. HMR_3030, EC 2.3.1.7
   CoA + O-acetylcarnitine ⇌ acetyl-CoA + L-carnitine  (peroxisome)
   Genes: CRAT
   Evidence: PMID 2351134, 12562770, 14598172, 6361812, 8132483

5. HMR_3033
   L-carnitine [cytosol] + L-octanoylcarnitine [peroxisome] ⇌ L-carnitine [peroxisome] + L-octanoylcarnitine [cytosol]
   Genes: ENSPPYG00000006140 or SLC25A20
   Evidence: PMID 14598172, 18406340, 6361812, 8132483, 1735445, 1988962, 2351134, 2355017, 7892212

6. HMR_3034, EC 2.3.1.137
   CoA + L-octanoylcarnitine ⇌ L-carnitine + octanoyl-CoA  (peroxisome)
   Genes: CROT
   Evidence: PMID 1735445, 1988962, 2355017, 6361812, 7892212

7. HMR_3035
   L-carnitine [cytosol] + O-propanoylcarnitine [peroxisome] ⇌ L-carnitine [peroxisome] + O-propanoylcarnitine [cytosol]
   Genes: ENSPPYG00000006140 or SLC25A20

8. HMR_3037, EC 2.3.1.137
   CoA + O-propanoylcarnitine ⇌ L-carnitine + propanoyl-CoA  (peroxisome)
   Genes: CRAT
   Evidence: PMID 2351134, 12562770